MapMan bin: Vesicle trafficking > multi-pathway trafficking regulation > clathrin coated vesicle (CCV) machinery > AP-2 cargo adaptor complex > large subunit alpha (AP2A)
Species: Chenopodium quinoa
Database: MapMan bin assignment (MapMan store resource 546)
Identifier: 22.5.1.3.1
Parent bin: Vesicle trafficking > multi-pathway trafficking regulation > clathrin coated vesicle (CCV) machinery > AP-2 cargo adaptor complex

Genes assigned to this bin (2):
- aur62023959-ra
- aur62031755-ra
